Sulfur relay system - Cebus imitator (Panamanian white-faced capuchin)
KEGG pathway cimi04122
Organism: Cebus imitator (Panamanian white-faced capuchin) (Eukaryotes > Animals > Mammals > Primates)
Derived from the reference map by orthology, which does not show that the pathway is active here.
Class: Genetic Information Processing > Folding, sorting and degradation

[Interactions and regulation (reference wiring, genes placed by orthology)]
  NFS1 activates MPST/TST.
  MPST/TST activates MOCS3.
  CTU1/108286236 [CTU1] activates CTU2.
  NFS1 activates MOCS3.
  URM1 activates MOCS3.
  MOCS2 binds MOCS3.

[Genes]
  MPST (108289461): 3-mercaptopyruvate sulfurtransferase isoform X1 [K01011; EC 2.8.1.1, 2.8.1.2]
  TST (108289462): thiosulfate sulfurtransferase [K01011; EC 2.8.1.1, 2.8.1.2]
  MOCS2 (108307759): molybdopterin synthase catalytic subunit isoform X1 [K03635; EC 2.8.1.12]
  NFS1 (108292418): cysteine desulfurase, mitochondrial [K04487; EC 2.8.1.7]
  MOCS3 (108281333): adenylyltransferase and sulfurtransferase MOCS3 [K11996; EC 2.7.7.80, 2.8.1.11]
  URM1 (108318164): ubiquitin related modifier 1 [K12161]
  108286236: cytoplasmic tRNA 2-thiolation protein 1 [K14168; EC 2.7.7.-]
  CTU1 (108291971): cytoplasmic tRNA 2-thiolation protein 1 [K14168; EC 2.7.7.-]
  CTU2 (108292806): cytoplasmic tRNA 2-thiolation protein 2 [K14169]
